IFNA17: predicted functional interactions
Reactome functional interaction network. Organism: Homo sapiens.

- IFNA17 has a predicted functional interaction (classifier score) with IFNE (0.89), IFNK (0.89), IFNW1 (0.89).